Protein lipoylation via endogenous pathway in Parabacteroides chinchillae

Class: Protein modification. Proteins placed by automatic annotation (unreviewed entries).

Sub-pathway: protein N(6)-(lipoyl)lysine from octanoyl-[acyl-carrier-protein]
Step 1 of 2: lipoyl(octanoyl) transferase (EC 2.3.1.181). Genes: lipB (SAMN05444001_12344, A0A8G2F2K4)
  octanoyl-[ACP] + L-lysyl-[protein] = N(6)-octanoyl-L-lysyl-[protein] + holo-[ACP] + H(+) [RHEA:17665]
Step 2 of 2: lipoyl synthase (EC 2.8.1.8). Genes: lipA (SAMN05444001_103131, A0A8G2BUT5)
  [[Fe-S] cluster scaffold protein carrying a second [4Fe-4S](2+) cluster] + N(6)-octanoyl-L-lysyl-[protein] + 2 oxidized [2Fe-2S]-[ferredoxin] + 2 S-adenosyl-L-methionine + 4 H(+) = [[Fe-S] cluster scaffold protein] + N(6)-[(R)-dihydrolipoyl]-L-lysyl-[protein] + 4 Fe(3+) + 2 hydrogen sulfide + 2 5'-deoxyadenosine + 2 L-methionine + 2 reduced [2Fe-2S]-[ferredoxin] [RHEA:16585]
